One subsystem of AGORA2 Streptococcus infantarius subsp infantarius CJ18, a genome-scale metabolic model of Streptococcus infantarius subsp infantarius CJ18, version 2.01: 8 reactions and 11 genes.

1. Alanine Racemase, EC 5.1.1.1
   L-alanine ⇌ D-alanine  (cytosol)
   Genes: 1069533.5.1666.peg

2. D-alanine--D-alanine ligase (EC 6.3.2.4)
   2 D-alanine + ATP → ADP + D-Alanyl-D-alanine + H+ + phosphate  (cytosol)

3. N-Acetyl-L-Aspartate Amidohydrolase, EC 3.5.1.15
   N-acetyl-L-aspartate(2-) + H2O → Acetate + L-aspartate  (cytosol)
   Genes: SINF_RS08280

4. Argininosuccinate Synthase, EC 6.3.4.5
   L-aspartate + ATP + L-citrulline → AMP + N(omega)-(L-Arginino)succinate + H+ + Diphosphate  (cytosol)
   Genes: 1069533.5.1879_23.peg

5. Argininosuccinate Lyase, EC 4.3.2.1
   N(omega)-(L-Arginino)succinate ⇌ L-arginine + Fumarate  (cytosol)
   Genes: 1069533.5.1878_26.peg or 1069533.5.38_25.peg

6. asparagine synthetase, EC 6.3.1.1
   L-aspartate + ATP + Ammonium → AMP + L-asparagine + H+ + Diphosphate  (cytosol)
   Genes: 1069533.5.457.peg

7. L-Asparagine Amidohydrolase / Cyanoamino Acid Metabolism / Nitrogen Metabolism Ec:3.5.1.1 Ec:3.5.1.38
   L-asparagine + H2O → L-aspartate + Ammonium  (cytosol)
   Genes: 1069533.5.1661_15.peg

8. Aspartate Transaminase, EC 2.6.1.1
   2-Oxoglutarate + L-aspartate ⇌ L-glutamate + Oxaloacetate  (cytosol)
   Genes: 1069533.5.1251.peg or 1069533.5.1359.peg or 1069533.5.1546.peg or 1069533.5.879.peg

Genes: 1069533.5.1666.peg, 1069533.5.1878_26.peg, 1069533.5.38_25.peg, 1069533.5.1879_23.peg, 1069533.5.457.peg, 1069533.5.1251.peg, 1069533.5.1359.peg, 1069533.5.1546.peg, 1069533.5.879.peg, SINF_RS08280, 1069533.5.1661_15.peg

Subsystem: Alanine and aspartate metabolism